Lus10031281.g targets
Linum usitatissimum, PlantRegMap

Targets with a motif in a conserved element (591):
Lus10000311.g, Lus10000323.g, Lus10000440.g, Lus10000549.g, Lus10000596.g, Lus10000767.g, Lus10000798.g, Lus10000844.g, Lus10000863.g, Lus10000986.g, Lus10001071.g, Lus10001252.g, Lus10001264.g, Lus10001296.g, Lus10001484.g, Lus10001493.g, Lus10001566.g, Lus10001585.g, Lus10001591.g, Lus10001781.g, Lus10001818.g, Lus10001859.g, Lus10001879.g, Lus10002187.g, Lus10002312.g,
Lus10002372.g, Lus10002533.g, Lus10002690.g, Lus10002753.g, Lus10002797.g, Lus10002801.g, Lus10002837.g, Lus10002927.g, Lus10002939.g, Lus10002962.g, Lus10003179.g, Lus10003212.g, Lus10003259.g, Lus10003474.g, Lus10003512.g, Lus10003525.g, Lus10003686.g, Lus10003707.g, Lus10003741.g, Lus10003803.g, Lus10003819.g, Lus10004015.g, Lus10004021.g, Lus10004148.g, Lus10004216.g,
Lus10004291.g, Lus10004297.g, Lus10004318.g, Lus10004703.g, Lus10004724.g, Lus10004732.g, Lus10004760.g, Lus10004804.g, Lus10004922.g, Lus10004962.g, Lus10005068.g, Lus10005138.g, Lus10005145.g, Lus10005148.g, Lus10005195.g, Lus10005242.g, Lus10005268.g, Lus10005276.g, Lus10005333.g, Lus10005390.g, Lus10005430.g, Lus10005459.g, Lus10005500.g, Lus10005518.g, Lus10005847.g,
Lus10005875.g, Lus10005940.g, Lus10006019.g, Lus10006037.g, Lus10006049.g, Lus10006092.g, Lus10006162.g, Lus10006210.g, Lus10006215.g, Lus10006247.g, Lus10006345.g, Lus10006438.g, Lus10006481.g, Lus10006487.g, Lus10006571.g, Lus10006580.g, Lus10006640.g, Lus10006738.g, Lus10007021.g, Lus10007064.g, Lus10007228.g, Lus10007253.g, Lus10007290.g, Lus10007309.g, Lus10007425.g,
Lus10007441.g, Lus10007495.g, Lus10007496.g, Lus10007517.g, Lus10007584.g, Lus10007682.g, Lus10007775.g, Lus10007961.g, Lus10007965.g, Lus10007975.g, Lus10008000.g, Lus10008135.g, Lus10008136.g, Lus10008164.g, Lus10008186.g, Lus10008316.g, Lus10008339.g, Lus10008372.g, Lus10008431.g, Lus10008485.g, Lus10008566.g, Lus10008677.g, Lus10008704.g, Lus10008777.g, Lus10008790.g,
Lus10008803.g, Lus10008821.g, Lus10008843.g, Lus10008927.g, Lus10009140.g, Lus10009158.g, Lus10009167.g, Lus10009220.g, Lus10009355.g, Lus10009410.g, Lus10009451.g, Lus10009472.g, Lus10009615.g, Lus10009697.g, Lus10009759.g, Lus10009767.g, Lus10009801.g, Lus10009870.g, Lus10009951.g, Lus10010114.g, Lus10010176.g, Lus10010230.g, Lus10010283.g, Lus10010284.g, Lus10010458.g,
Lus10010549.g, Lus10010678.g, Lus10010693.g, Lus10010716.g, Lus10010728.g, Lus10010741.g, Lus10010867.g, Lus10010897.g, Lus10011054.g, Lus10011076.g, Lus10011084.g, Lus10011098.g, Lus10011165.g, Lus10011216.g, Lus10011301.g, Lus10011502.g, Lus10011510.g, Lus10011679.g, Lus10011680.g, Lus10011812.g, Lus10011850.g, Lus10011851.g, Lus10011857.g, Lus10012215.g, Lus10012344.g,
Lus10012484.g, Lus10012491.g, Lus10012609.g, Lus10012613.g, Lus10012659.g, Lus10012667.g, Lus10012797.g, Lus10012835.g, Lus10013065.g, Lus10013152.g, Lus10013331.g, Lus10013350.g, Lus10013391.g, Lus10013435.g, Lus10013491.g, Lus10013503.g, Lus10013546.g, Lus10013705.g, Lus10013808.g, Lus10013850.g, Lus10013882.g, Lus10013886.g, Lus10013931.g, Lus10014004.g, Lus10014045.g,
Lus10014060.g, Lus10014074.g, Lus10014129.g, Lus10014154.g, Lus10014157.g, Lus10014170.g, Lus10014343.g, Lus10014402.g, Lus10014464.g, Lus10014562.g, Lus10014571.g, Lus10014601.g, Lus10014623.g, Lus10014696.g, Lus10014751.g, Lus10014783.g, Lus10014818.g, Lus10014852.g, Lus10014996.g, Lus10015009.g, Lus10015125.g, Lus10015164.g, Lus10015186.g, Lus10015251.g, Lus10015362.g,
Lus10015404.g, Lus10015530.g, Lus10015581.g, Lus10015622.g, Lus10015783.g, Lus10015979.g, Lus10016241.g, Lus10016454.g, Lus10016531.g, Lus10016585.g, Lus10016661.g, Lus10017119.g, Lus10017128.g, Lus10017163.g, Lus10017244.g, Lus10017337.g, Lus10017344.g, Lus10017373.g, Lus10017399.g, Lus10017476.g, Lus10017911.g, Lus10018120.g, Lus10018122.g, Lus10018190.g, Lus10018237.g,
Lus10018246.g, Lus10018247.g, Lus10018516.g, Lus10018532.g, Lus10018704.g, Lus10018745.g, Lus10018769.g, Lus10018899.g, Lus10018905.g, Lus10019020.g, Lus10019281.g, Lus10019310.g, Lus10019323.g, Lus10019351.g, Lus10019352.g, Lus10019355.g, Lus10019397.g, Lus10019475.g, Lus10019476.g, Lus10019578.g, Lus10019706.g, Lus10019712.g, Lus10019804.g, Lus10019805.g, Lus10019841.g,
Lus10019891.g, Lus10019923.g, Lus10019953.g, Lus10020068.g, Lus10020186.g, Lus10020226.g, Lus10020245.g, Lus10020267.g, Lus10020435.g, Lus10020456.g, Lus10020471.g, Lus10020572.g, Lus10020625.g, Lus10020659.g, Lus10021052.g, Lus10021090.g, Lus10021175.g, Lus10021184.g, Lus10021189.g, Lus10021306.g, Lus10021451.g, Lus10021495.g, Lus10021567.g, Lus10021707.g, Lus10021903.g,
Lus10022034.g, Lus10022130.g, Lus10022161.g, Lus10022230.g, Lus10022362.g, Lus10022406.g, Lus10022542.g, Lus10022552.g, Lus10022564.g, Lus10022718.g, Lus10022752.g, Lus10022788.g, Lus10022793.g, Lus10022975.g, Lus10023077.g, Lus10023182.g, Lus10023323.g, Lus10023454.g, Lus10023457.g, Lus10023531.g, Lus10023658.g, Lus10023719.g, Lus10023888.g, Lus10023949.g, Lus10024123.g,
Lus10024144.g, Lus10024154.g, Lus10024160.g, Lus10024191.g, Lus10024204.g, Lus10024295.g, Lus10024323.g, Lus10024365.g, Lus10024500.g, Lus10024636.g, Lus10024661.g, Lus10024989.g, Lus10025000.g, Lus10025011.g, Lus10025059.g, Lus10025097.g, Lus10025443.g, Lus10025455.g, Lus10025470.g, Lus10025487.g, Lus10025754.g, Lus10025816.g, Lus10025864.g, Lus10025975.g, Lus10026051.g,
Lus10026143.g, Lus10026238.g, Lus10026262.g, Lus10026310.g, Lus10026429.g, Lus10026447.g, Lus10026482.g, Lus10026521.g, Lus10026537.g, Lus10026699.g, Lus10026729.g, Lus10026783.g, Lus10027183.g, Lus10027215.g, Lus10027255.g, Lus10027344.g, Lus10027396.g, Lus10027505.g, Lus10027541.g, Lus10027598.g, Lus10027633.g, Lus10027662.g, Lus10027834.g, Lus10027879.g, Lus10027888.g,
Lus10028056.g, Lus10028277.g, Lus10028282.g, Lus10028314.g, Lus10028315.g, Lus10028352.g, Lus10028363.g, Lus10028429.g, Lus10028457.g, Lus10028476.g, Lus10028486.g, Lus10028589.g, Lus10028592.g, Lus10028759.g, Lus10028780.g, Lus10028973.g, Lus10028992.g, Lus10029094.g, Lus10029201.g, Lus10029256.g, Lus10029302.g, Lus10029420.g, Lus10029440.g, Lus10029585.g, Lus10029679.g,
Lus10030153.g, Lus10030208.g, Lus10030225.g, Lus10030311.g, Lus10030473.g, Lus10030483.g, Lus10030607.g, Lus10030694.g, Lus10030759.g, Lus10030774.g, Lus10030915.g, Lus10031077.g, Lus10031090.g, Lus10031091.g, Lus10031307.g, Lus10031325.g, Lus10031364.g, Lus10031505.g, Lus10031508.g, Lus10031549.g, Lus10031630.g, Lus10031679.g, Lus10031845.g, Lus10031847.g, Lus10031897.g,
Lus10031898.g, Lus10031929.g, Lus10031939.g, Lus10032031.g, Lus10032069.g, Lus10032115.g, Lus10032124.g, Lus10032150.g, Lus10032179.g, Lus10032210.g, Lus10032212.g, Lus10032274.g, Lus10032288.g, Lus10032391.g, Lus10032396.g, Lus10032598.g, Lus10032613.g, Lus10032646.g, Lus10032888.g, Lus10032906.g, Lus10033020.g, Lus10033105.g, Lus10033121.g, Lus10033185.g, Lus10033380.g,
Lus10033383.g, Lus10033423.g, Lus10033504.g, Lus10033581.g, Lus10033582.g, Lus10033821.g, Lus10033993.g, Lus10034095.g, Lus10034170.g, Lus10034201.g, Lus10034215.g, Lus10034417.g, Lus10034472.g, Lus10034499.g, Lus10034677.g, Lus10034837.g, Lus10034974.g, Lus10034975.g, Lus10035071.g, Lus10035187.g, Lus10035200.g, Lus10035239.g, Lus10035271.g, Lus10035329.g, Lus10035333.g,
Lus10035477.g, Lus10035570.g, Lus10035778.g, Lus10035829.g, Lus10035866.g, Lus10035973.g, Lus10036032.g, Lus10036073.g, Lus10036100.g, Lus10036116.g, Lus10036144.g, Lus10036174.g, Lus10036211.g, Lus10036248.g, Lus10036348.g, Lus10036376.g, Lus10036652.g, Lus10036653.g, Lus10036671.g, Lus10036709.g, Lus10036730.g, Lus10036733.g, Lus10036735.g, Lus10036753.g, Lus10036863.g,
Lus10037022.g, Lus10037027.g, Lus10037175.g, Lus10037188.g, Lus10037196.g, Lus10037200.g, Lus10037297.g, Lus10037354.g, Lus10037449.g, Lus10037462.g, Lus10037695.g, Lus10037749.g, Lus10037804.g, Lus10037870.g, Lus10037893.g, Lus10037901.g, Lus10037921.g, Lus10037939.g, Lus10037956.g, Lus10037970.g, Lus10037980.g, Lus10038083.g, Lus10038255.g, Lus10038256.g, Lus10038318.g,
Lus10038564.g, Lus10038620.g, Lus10038627.g, Lus10038699.g, Lus10038711.g, Lus10038781.g, Lus10038889.g, Lus10038963.g, Lus10039020.g, Lus10039083.g, Lus10039263.g, Lus10039298.g, Lus10039366.g, Lus10039512.g, Lus10039527.g, Lus10039586.g, Lus10039587.g, Lus10039658.g, Lus10039666.g, Lus10039870.g, Lus10039946.g, Lus10039985.g, Lus10040007.g, Lus10040017.g, Lus10040038.g,
Lus10040147.g, Lus10040270.g, Lus10040318.g, Lus10040320.g, Lus10040416.g, Lus10040659.g, Lus10040667.g, Lus10040677.g, Lus10040757.g, Lus10040913.g, Lus10040960.g, Lus10040982.g, Lus10041106.g, Lus10041108.g, Lus10041215.g, Lus10041374.g, Lus10041379.g, Lus10041635.g, Lus10041761.g, Lus10041802.g, Lus10041814.g, Lus10041884.g, Lus10041992.g, Lus10042180.g, Lus10042263.g,
Lus10042458.g, Lus10042594.g, Lus10042622.g, Lus10042719.g, Lus10042826.g, Lus10042845.g, Lus10042923.g, Lus10042931.g, Lus10042984.g, Lus10043053.g, Lus10043071.g, Lus10043137.g, Lus10043152.g, Lus10043185.g, Lus10043219.g, Lus10043254.g
